A KEGG organism pathway
Organism: Streptomyces liangshanensis (Prokaryotes > Bacteria > Actinomycetota > Streptomyces)
Genes are placed on KEGG's reference pathway by orthology. The organism may not use every step.

[Reactions]
* 3-Cyano-L-alanine => gamma-Glutamyl-beta-cyanoalanine. 3-Cyano-L-alanine + L-Glutamate <=> gamma-Glutamyl-beta-cyanoalanine + H2O (R03970, EC 2.3.2.2). Catalysed by gamma-glutamyltranspeptidase / glutathione hydrolase: HA039_05550, ggt (HA039_05615).
* 3-Aminopropiononitrile => gamma-Glutamyl-beta-aminopropiononitrile. 3-Aminopropiononitrile + L-Glutamate <=> gamma-Glutamyl-beta-aminopropiononitrile + H2O (R03971, EC 2.3.2.2). Catalysed by gamma-glutamyltranspeptidase / glutathione hydrolase: HA039_05550, ggt.
* Dhurrin => (S)-4-Hydroxymandelonitrile. Dhurrin + H2O <=> (S)-4-Hydroxymandelonitrile + beta-D-Glucose (R10035, EC 3.2.1.21). Catalysed by beta-glucosidase: HA039_07480, HA039_09375, HA039_24250, HA039_31145; beta-glucosidase: HA039_00790, HA039_03175.
* Glycine <=> L-Serine. 5,10-Methylenetetrahydrofolate + Glycine + H2O <=> Tetrahydrofolate + L-Serine (R00945, EC 2.1.2.1). Catalysed by glycine hydroxymethyltransferase: HA039_09680, HA039_10440, HA039_12680.
* Prunasin => Mandelonitrile. Prunasin + H2O <=> Mandelonitrile + D-Glucose (R02558, EC 3.2.1.21). Catalysed by beta-glucosidase: HA039_07480, HA039_09375, HA039_24250, HA039_31145; beta-glucosidase: HA039_00790, HA039_03175.
* Amygdalin => Prunasin. Prunasin + D-Glucose <=> Amygdalin + H2O (R02985, EC 3.2.1.21). Catalysed by beta-glucosidase: HA039_07480, HA039_09375, HA039_24250, HA039_31145; beta-glucosidase: HA039_00790, HA039_03175.
* Lotaustralin => (2R)-2-Hydroxy-2-methylbutanenitrile. Lotaustralin + H2O <=> (2R)-2-Hydroxy-2-methylbutanenitrile + beta-D-Glucose (R10039, EC 3.2.1.21). Catalysed by beta-glucosidase: HA039_07480, HA039_09375, HA039_24250, HA039_31145; beta-glucosidase: HA039_00790, HA039_03175.
* Linamarin => Acetone cyanohydrin. Linamarin + H2O <=> Acetone cyanohydrin + beta-D-Glucose (R10040, EC 3.2.1.21). Catalysed by beta-glucosidase: HA039_07480, HA039_09375, HA039_24250, HA039_31145; beta-glucosidase: HA039_00790, HA039_03175.

Name of this pathway: Cyanoamino acid metabolism - Streptomyces liangshanensis
KEGG pathway slia00460
Class: Metabolism > Metabolism of other amino acids
